Cyanoamino acid metabolism in Anaerostipes hominis (ex Lee et al. 2021)
Subsystem of 2025494.3 (emmamglass/ProbioticsAndWomensHealth), a genome-scale metabolic model of Anaerostipes hominis (ex Lee et al. 2021). It holds 3 reactions and 4 genes.
The model file names no subsystems; reactions are grouped by the subsystem or pathway that their identifiers have in BiGG, VMH, KEGG or MetaCyc, so a group may be only a fragment of its pathway.
Identifiers like noa:BKM31_32915 are KEGG genes, often of other species, which seem to stand in for this genome's matching genes.

reaction | equation | compartment | EC | gene rule | PMID
rxn15343_c: (R)-Prunasin beta-D-glucohydrolase | H2O + (R)-Prunasin ⇌ Mandelonitrile + ALPHA-D-GLUCOSE | cytosol | 3.2.1.118 | noa:BKM31_32915 or now:GBF35_11770 or rgn:RGna_14545 | -
rxn15387_c: amygdalin beta-glucosidase | (R)-Prunasin + ALPHA-D-GLUCOSE ⇌ (R)-Amygdalin + H2O | cytosol | 3.2.1.117 | noa:BKM31_32915 or now:GBF35_11770 or rgn:RGna_14545 | -
rxn02791_c: (5-Glutamyl)-peptide:amino-acid 5-glutamyltransferase | L-3-Cyanoalanine + L-Glutamate ⇌ gamma-Glutamyl-beta-cyanoalanine + H2O | cytosol | 2.3.2.2 | hpaz:K756_11830 | -

Genes: noa:BKM31_32915, now:GBF35_11770, rgn:RGna_14545, hpaz:K756_11830